Metabolic network metatlas_HumanGEM of Homo sapiens (Human): one group of reactions.

- (MAR10934): H+ [extracellular region] + Tryptophanyl-Glutamyl-Tyrosine [extracellular region] <=> H+ [cytoplasm] + Tryptophanyl-Glutamyl-Tyrosine [cytoplasm]. Genes: SLC15A1 or SLC15A2
- (MAR08269): fucgalfucgalacglcgalgluside heparan sulfate [Golgi apparatus] <=> fucgalfucgalacglcgalgluside heparan sulfate [cytoplasm]
- (MAR07295): (alpha-D-Glucosyl)3-(alpha-D-mannosyl)8-beta-D-mannosyl-diacetylchitobiosyl-L-asparagine (protein) [endoplasmic reticulum] => (alpha-D-Glucosyl)3-(alpha-D-mannosyl)8-beta-D-mannosyl-diacetylchitobiosyl-L-asparagine (protein) [Golgi apparatus]
- (MAR10793): H+ [extracellular region] + Cystyl-Seryl-Methionine [extracellular region] <=> H+ [cytoplasm] + Cystyl-Seryl-Methionine [cytoplasm]. Genes: SLC15A1 or SLC15A2
- (MAR10768): H+ [extracellular region] + Asparaginyl-Methionyl-Proline [extracellular region] <=> H+ [cytoplasm] + Asparaginyl-Methionyl-Proline [cytoplasm]. Genes: SLC15A1 or SLC15A2
- (MAR04535): CMP-N-acetylneuraminate [cytoplasm] <=> CMP-N-acetylneuraminate [nucleus]. Genes: SLC35A1
- (MAR09969): 3-hydroxyisobutyrate [extracellular region] <=> 3-hydroxyisobutyrate [cytoplasm]
- (MAR06043): butyrate [extracellular region] + propanoate [cytoplasm] <=> butyrate [cytoplasm] + propanoate [extracellular region]. Genes: SLC16A1 or SLC16A7 or SLC16A8 or SLC16A3 or SLC16A6 or SLC16A4 or SLC16A5
- (MAR10421): Acetylhomoserine [extracellular region] <=> Acetylhomoserine [cytoplasm]
- (MAR09762): arachidonate [lysosome] => arachidonate [cytoplasm]
- (MAR12465): ATP [cytoplasm] + H2O [cytoplasm] + acetaminophen-glutathione-conjugate [extracellular region] => ADP [cytoplasm] + H+ [cytoplasm] + Pi [cytoplasm] + acetaminophen-glutathione-conjugate [cytoplasm]. Genes: ABCC3
- (MAR08513): D-lactate [cytoplasm] + H+ [cytoplasm] <=> D-lactate [mitochondrion] + H+ [mitochondrion]. Genes: SLC16A1
- (MAR04249): xanthurenate [extracellular region] <=> xanthurenate [cytoplasm]
- (MAR01665): cholate [peroxisome] => cholate [cytoplasm]. Genes: SLC27A2 or SLC27A5
- (MAR07877): dIDP [cytoplasm] <=> dIDP [nucleus]
- (MAR05849): methionine [extracellular region] + Na+ [extracellular region] + ornithine [cytoplasm] => methionine [cytoplasm] + Na+ [cytoplasm] + ornithine [extracellular region]. Genes: SLC7A6
- (MAR06541/MAR11243): 3-Hydroxyoctadecadienoylcarnitine [extracellular region] <=> 3-Hydroxyoctadecadienoylcarnitine [cytoplasm]
- (MAR11764): 2-methoxyestradiol-17beta [cytoplasm] + ATP [cytoplasm] + H2O [cytoplasm] => 2-methoxyestradiol-17beta [extracellular region] + ADP [cytoplasm] + H+ [cytoplasm] + Pi [cytoplasm]. Genes: ABCB1
- (MAR05778): asparagine [cytoplasm] + Na+ [extracellular region] + valine [extracellular region] => asparagine [extracellular region] + Na+ [cytoplasm] + valine [cytoplasm]. Genes: SLC7A6
- (MAR12470): ATP [cytoplasm] + H2O [cytoplasm] + acetaminophen/paracetamol [extracellular region] => ADP [cytoplasm] + H+ [cytoplasm] + Pi [cytoplasm] + acetaminophen/paracetamol [cytoplasm]. Genes: ABCC3
- (MAR00035): (1aalpha,2beta,3alpha,11calpha)-1a,2,3,11c-tetrahydro-6,11-dimethylbenzo[6,7]phenanthro[3,4-b]oxirene-2,3-diol [cytoplasm] + (1R)-hydroxy-(2R)-glutathionyl-1,2-dihydronaphthalene [cytoplasm] + (1S)-hydroxy-(2S)-glutathionyl-1,2-dihydronaphthalene [cytoplasm] + 1,2-dihydroxy-3,4-epoxy-1,2,3,4-tetrahydronaphthalene [cytoplasm] + 1,2-naphthoquinone [cytoplasm] + 1,4-naphthoquinone [cytoplasm] + 1-naphthylamine [cytoplasm] + 1-nitro-5,6-dihydroxy-dihydronaphthalene [cytoplasm] + 1-nitro-5-glutathionyl-6-hydroxy-5,6-dihydronaphthalene [cytoplasm] + 1-nitro-5-hydroxy-6-glutathionyl-5,6-dihydronaphthalene [cytoplasm] + 1-nitro-7-glutathionyl-8-hydroxy-7,8-dihydronaphthalene [cytoplasm] + 1-nitro-7-hydroxy-8-glutathionyl-7,8-dihydronaphthalene [cytoplasm] + 2,2-dichloro-1,1-ethanediol [cytoplasm] + 2,3-dihydro-2-S-glutathionyl-3-hydroxy bromobenzene [cytoplasm] + 2-bromophenol [cytoplasm] + 3,4-dihydro-3-hydroxy-4-S-glutathionyl bromobenzene [cytoplasm] + 3-succinoylpyridine [cytoplasm] + 4-(methylnitrosamino)-1-(1-oxido-3-pyridinyl)-1-butanone [cytoplasm] + 4-(methylnitrosamino)-1-(3-pyridyl)-1-butanol glucuronide [cytoplasm] + 4-(methylnitrosamino)-1-(3-pyridyl-N-oxide)-1-butanol [cytoplasm] + 4,5-dihydro-4-hydroxy-5-S-glutathionyl-benzo[a]pyrene [cytoplasm] + 4-bromo-3,5-cyclohexadiene-1,2-dione [cytoplasm] + 6-[2,3-dihydroxy-1-(hydroxymethyl)propyl]-1,2-dihydro-7-hydroxy-9-methoxy-cyclopenta[c][1]benzopyran-3,4-dione [cytoplasm] + 7,8-dihydro-7-hydroxy-8-S-glutathionyl-benzo[a]pyrene [cytoplasm] + 7-hydroxymethyl-12-methylbenz[a]anthracene sulfate [cytoplasm] + 9-hydroxybenzo[a]pyrene-4,5-oxide [cytoplasm] + aflatoxin B1-endo-8,9-epoxide [cytoplasm] + aflatoxin B1-exo-8,9-epoxide-GSH [cytoplasm] + aflatoxin M1-8,9-epoxide [cytoplasm] + aflatoxin Q1 [cytoplasm] + benzo[a]pyrene-7,8-dihydrodiol-9,10-oxide [cytoplasm] + dichloroacetate [cytoplasm] + gamma-hydroxy-3-pyridinebutanoate [cytoplasm] + 2 hydrobromic acid [cytoplasm] + hydrochloride [cytoplasm] + nitrogen [cytoplasm] + NNAL-N-glucuronide [cytoplasm] + N-nitrosomethanamine [cytoplasm] + S-(1,2-dichlorovinyl)glutathione [cytoplasm] + S-(2,2-dichloro-1-hydroxy)ethyl glutathione [cytoplasm] + S-(2-hydroxyethyl)glutathione [cytoplasm] + trans-5,6-dihydro-5,6-dihydroxy-7,12-dimethylbenz[a]anthracene [cytoplasm] + trichloroethanol glucuronide [cytoplasm] => xenobiotics [extracellular region]
- (MAR05942): ornithine [extracellular region] + serine [cytoplasm] => ornithine [cytoplasm] + serine [extracellular region]. Genes: SLC7A9 and SLC3A1 and SLC7A6
- (MAR11806): tyramine [extracellular region] <=> tyramine [cytoplasm]. Genes: SLC22A2 or SLC22A1 or SLC22A3
- (MAR09906): ATP [cytoplasm] + H2O [cytoplasm] + taurocholate [extracellular region] => ADP [cytoplasm] + H+ [cytoplasm] + Pi [cytoplasm] + taurocholate [cytoplasm]. Genes: ABCA8
- (MAR09884): folate [extracellular region] + sulfate [cytoplasm] <=> folate [cytoplasm] + sulfate [extracellular region]. Genes: SLC22A7 or SLC22A8 or SLC22A11
- (MAR06893): folate [extracellular region] + H+ [extracellular region] => folate [cytoplasm] + H+ [cytoplasm]. Genes: SLC46A1
- (MAR12284): ATP [cytoplasm] + H2O [cytoplasm] + Taurocholic acid 3-sulfate [cytoplasm] => ADP [cytoplasm] + H+ [cytoplasm] + Pi [cytoplasm] + Taurocholic acid 3-sulfate [extracellular region]. Genes: ABCC2 or ABCG2 or ABCC3 or ABCC4
- (MAR06487): (S)-hydroxydecanoyl-CoA [cytoplasm] <=> (S)-hydroxydecanoyl-CoA [mitochondrion]. Genes: DBI
- (MAR00119): ATP [cytoplasm] + Ca2+ [cytoplasm] + H2O [cytoplasm] => ADP [cytoplasm] + Ca2+ [extracellular region] + H+ [extracellular region] + Pi [cytoplasm]. Genes: ATP2B1 or ATP2B2 or ATP2B3 or ATP2B4
- (MAR06055): thyroxine [extracellular region] <=> thyroxine [cytoplasm]. Genes: SLC16A2 or SLCO4A1 or SLCO1B1 or SLCO1C1 or SLCO3A1
- (MAR07814): dCDP [cytoplasm] + dUDP [mitochondrion] <=> dCDP [mitochondrion] + dUDP [cytoplasm]. Genes: SLC25A19
- (MAR11770): 17alpha-hydroxyprogesterone [cytoplasm] + ATP [cytoplasm] + H2O [cytoplasm] => 17alpha-hydroxyprogesterone [extracellular region] + ADP [cytoplasm] + H+ [cytoplasm] + Pi [cytoplasm]. Genes: ABCB1
- (MAR12522): atorvastatin-lactone [extracellular region] <=> atorvastatin-lactone [cytoplasm]
- (MAR02331): linoleoyl-CoA [endoplasmic reticulum] <=> linoleoyl-CoA [cytoplasm]
- (MAR09627): LacCer pool [endoplasmic reticulum] <=> LacCer pool [cytoplasm]
- (MAR01909): dopamine [extracellular region] + HCO3- [cytoplasm] + S-glutathionyl-ethacrynic acid [cytoplasm] <=> dopamine [cytoplasm] + HCO3- [extracellular region] + S-glutathionyl-ethacrynic acid [extracellular region]. Genes: SLC7A9 or SLCO1A2 or SLCO1B3
- (MAR06514): thiocyanate [extracellular region] <=> thiocyanate [cytoplasm]
- (MAR12140): 0.0031466 1,2-diacylglycerol-LD-TAG pool [cytoplasm] + 0.0012642 2-lysolecithin pool [cytoplasm] + 0.11871 alanine [cytoplasm] + 0.0009274 arginine [cytoplasm] + 0.012056 asparagine [cytoplasm] + 0.69277 aspartate [cytoplasm] + 0.0082708 cholesterol [cytoplasm] + 0.0065713 cholesterol-ester pool [endoplasmic reticulum] + 0.00057356 CL pool [cytoplasm] + 0.001 cofactors and vitamins [cytoplasm] + 0.0012056 cysteine [cytoplasm] + 0.007581 DNA [nucleus] + 0.16786 glutamate [cytoplasm] + 0.19104 glutamine [cytoplasm] + 0.13911 glycine [cytoplasm] + 0.028749 histidine [cytoplasm] + 0.0037096 isoleucine [cytoplasm] + 0.011129 leucine [cytoplasm] + 0.009274 lysine [cytoplasm] + 0.0018548 methionine [cytoplasm] + 0.017171 PC-LD pool [cytoplasm] + 0.020051 PE-LD pool [cytoplasm] + 0.0037096 phenylalanine [cytoplasm] + 0.016414 phosphatidate-LD-TAG pool [cytoplasm] + 0.0030972 PI pool [cytoplasm] + 0.017992 proline [cytoplasm] + 0.005891 PS-LD pool [cytoplasm] + 0.0308145 RNA [cytoplasm] + 0.037096 serine [cytoplasm] + 0.0024143 SM pool [cytoplasm] + 0.027482 TAG-LD pool [cytoplasm] + 0.020403 threonine [cytoplasm] + 0.0009274 tryptophan [cytoplasm] + 0.0055644 tyrosine [cytoplasm] + 0.012056 valine [cytoplasm] + 0.26551 glycogen [cytoplasm] + 0.0038601 1-acylglycerol-3P pool [cytoplasm] => biomass [cytoplasm] + biomass [cytoplasm]
- (MAR00170): heptylic acid [extracellular region] <=> heptylic acid [cytoplasm]. Genes: CD36 or FABP4 or FABP5 or FABP6 or FABP7 or FABP9 or FABP3 or FABP2 or FABP1 or FABP12 or SLC27A1 or SLC27A4 or SLC27A6 or SLC27A3
- (MAR11623): ATP [cytoplasm] + H2O [cytoplasm] + 1-Dihomo-Linolenoylglycerophosphoethanolamine (20:3, Delta 8, 11, 14) [cytoplasm] => ADP [cytoplasm] + H+ [cytoplasm] + Pi [cytoplasm] + 1-Dihomo-Linolenoylglycerophosphoethanolamine (20:3, Delta 8, 11, 14) [extracellular region]. Genes: ATP11A or ATP11C
- (MAR02474): L-carnitine [cytoplasm] + linolenate [endoplasmic reticulum] => L-carnitine [endoplasmic reticulum] + linolenate [cytoplasm]
- (MAR08015): vitamin D3 [cytoplasm] => vitamin D3 [extracellular region]
- (MAR12092): UDP-galactose [cytoplasm] => UDP-galactose [endoplasmic reticulum]
- (MAR08737): sphinganine [endoplasmic reticulum] <=> sphinganine [cytoplasm]
- (MAR10757): H+ [extracellular region] + Arginyl-Leucyl-Phenylalanine [extracellular region] <=> H+ [cytoplasm] + Arginyl-Leucyl-Phenylalanine [cytoplasm]. Genes: SLC15A1 or SLC15A2
- (MAR11656): 1-Arachidonoyl-Glycero-3-Phosphocholine [extracellular region] => 1-Arachidonoyl-Glycero-3-Phosphocholine [cytoplasm]
- (MAR05501): serine [extracellular region] + tryptophan [cytoplasm] <=> serine [cytoplasm] + tryptophan [extracellular region]. Genes: SLC7A5
- (MAR05649): glutamine [cytoplasm] + methionine [extracellular region] + Na+ [extracellular region] => glutamine [extracellular region] + methionine [cytoplasm] + Na+ [cytoplasm]. Genes: SLC7A5 or SLC7A6
- (MAR11665): 1-Octadeca-Trienoylglycerophosphocholine, Sn1-Lpc (18:3, Delta 6, 9, 12) [extracellular region] => 1-Octadeca-Trienoylglycerophosphocholine, Sn1-Lpc (18:3, Delta 6, 9, 12) [cytoplasm]
- (MAR06304): H+ [mitochondrial membrane] + histidine [mitochondrion] + lysine [cytoplasm] => H+ [mitochondrion] + histidine [cytoplasm] + lysine [mitochondrion]. Genes: SLC25A2
- (MAR05759): asparagine [extracellular region] + Na+ [extracellular region] + tyrosine [cytoplasm] => asparagine [cytoplasm] + Na+ [cytoplasm] + tyrosine [extracellular region]. Genes: SLC7A6
- (MAR11375): 3alpha,7alpha-dihydroxy-5beta-cholestanate [extracellular region] + Na+ [extracellular region] <=> 3alpha,7alpha-dihydroxy-5beta-cholestanate [cytoplasm] + Na+ [cytoplasm]. Genes: SLC10A1
- (MAR07637): 2 ATP [cytoplasm] + 2 H2O [cytoplasm] + 3 noradrenaline [cytoplasm] => 2 ADP [cytoplasm] + 2 H+ [cytoplasm] + 3 noradrenaline [extracellular region] + 2 Pi [cytoplasm]. Genes: SLC18A1 or SLC18A2
- (MAR11435): Menaquinone-8 [extracellular region] <=> Menaquinone-8 [cytoplasm]
- (MAR04958): ribose [extracellular region] <=> ribose [cytoplasm]
- (MAR10150): 12(13)-EpOME [cytoplasm] + ATP [cytoplasm] + H2O [cytoplasm] => 12(13)-EpOME [extracellular region] + ADP [cytoplasm] + H+ [cytoplasm] + Pi [cytoplasm]
- (MAR06165): HCO3- [extracellular region] + prostaglandin A1 [cytoplasm] + S-glutathionyl-ethacrynic acid [extracellular region] <=> HCO3- [cytoplasm] + prostaglandin A1 [extracellular region] + S-glutathionyl-ethacrynic acid [cytoplasm]. Genes: SLCO1B1
- (MAR02898): (4Z,7Z,10Z,13Z,16Z)-docosapentaenoylcarnitine [endoplasmic reticulum] + L-carnitine [cytoplasm] <=> (4Z,7Z,10Z,13Z,16Z)-docosapentaenoylcarnitine [cytoplasm] + L-carnitine [endoplasmic reticulum]. Genes: SLC22A5
- (MAR12448): ATP [cytoplasm] + H2O [cytoplasm] + 7-alpha-OH-gliclazide [cytoplasm] => ADP [cytoplasm] + H+ [cytoplasm] + Pi [cytoplasm] + 7-alpha-OH-gliclazide [extracellular region]
- (MAR10398): saccharopine [extracellular region] <=> saccharopine [cytoplasm]
- (MAR05198): albumin [extracellular region] <=> albumin [cytoplasm]
- (MAR06224): GSH [extracellular region] + HCO3- [extracellular region] + prostaglandin A1 [cytoplasm] <=> GSH [cytoplasm] + HCO3- [cytoplasm] + prostaglandin A1 [extracellular region]. Genes: SLCO2A1
- (MAR11626): ATP [cytoplasm] + H2O [cytoplasm] + 1-Oleoylglycerophosphoethanolamine (Delta 9) [cytoplasm] => ADP [cytoplasm] + H+ [cytoplasm] + Pi [cytoplasm] + 1-Oleoylglycerophosphoethanolamine (Delta 9) [extracellular region]. Genes: ATP11A or ATP11C
- (MAR11905): peroxynitrite [extracellular region] <=> peroxynitrite [cytoplasm]
- (MAR11669): 1-Eicosatetraenoylglycerophosphocholine (Delta 8, 11, 14, 17), Sn1-Lpc (20:4) [extracellular region] => 1-Eicosatetraenoylglycerophosphocholine (Delta 8, 11, 14, 17), Sn1-Lpc (20:4) [cytoplasm]
- (MAR06147): HCO3- [extracellular region] + S-glutathionyl-ethacrynic acid [extracellular region] + thromboxane B2 [cytoplasm] <=> HCO3- [cytoplasm] + S-glutathionyl-ethacrynic acid [cytoplasm] + thromboxane B2 [extracellular region]. Genes: SLCO1B1
- (MAR04803): ATP [cytoplasm] + H2O [cytoplasm] + 13-Docosenoyl Coenzyme A [cytoplasm] => ADP [cytoplasm] + H+ [cytoplasm] + Pi [cytoplasm] + 13-Docosenoyl Coenzyme A [peroxisome]. Genes: ABCD1 and ABCD2
- (MAR10781): H+ [extracellular region] + Aspartyl-Lysyl-Glutamate [extracellular region] <=> H+ [cytoplasm] + Aspartyl-Lysyl-Glutamate [cytoplasm]. Genes: SLC15A1 or SLC15A2
- (MAR05926): arginine [extracellular region] + serine [cytoplasm] => arginine [cytoplasm] + serine [extracellular region]. Genes: SLC7A9 and SLC3A1 and SLC7A6
- (MAR05527): proline [extracellular region] + tryptophan [cytoplasm] <=> proline [cytoplasm] + tryptophan [extracellular region]. Genes: SLC7A5 or ABCA1
- (MAR05053): glycine [lysosome] => glycine [cytoplasm]. Genes: SLC36A1
- (MAR11473): Vanil-Lactate [cytoplasm] => Vanil-Lactate [extracellular region]
- (MAR12345): 2-hydroxy-atorvastatin-acid / ortho-hydroxy-atorvastatin acid [extracellular region] <=> 2-hydroxy-atorvastatin-acid / ortho-hydroxy-atorvastatin acid [cytoplasm]
- (MAR10918): H+ [extracellular region] + Threonyl-Glutaminyl-Glutamate [extracellular region] <=> H+ [cytoplasm] + Threonyl-Glutaminyl-Glutamate [cytoplasm]. Genes: SLC15A1 or SLC15A2
- (MAR01189): 5-oxo-(6E)-12-epi-LTB4 [endoplasmic reticulum] <=> 5-oxo-(6E)-12-epi-LTB4 [cytoplasm]
- (MAR01867): glycochenodeoxycholate [extracellular region] + 2 Na+ [extracellular region] => glycochenodeoxycholate [cytoplasm] + 2 Na+ [cytoplasm]. Genes: SLC10A2 or SLC10A1
- (MAR10949): H+ [extracellular region] + Tryptophanyl-Seryl-Tyrosine [extracellular region] <=> H+ [cytoplasm] + Tryptophanyl-Seryl-Tyrosine [cytoplasm]. Genes: SLC15A1 or SLC15A2
- (MAR07710): adenine [lysosome] <=> adenine [cytoplasm]. Genes: SLC29A3
- (MAR12334): 1-hydroxy S-ibuprofen [extracellular region] <=> 1-hydroxy S-ibuprofen [cytoplasm]
- (MAR01914): HCO3- [cytoplasm] + sulfate [extracellular region] => HCO3- [extracellular region] + sulfate [cytoplasm]. Genes: SLC26A7 or SLC26A9 or SLC26A3 or SLC26A11 or SLC26A1 or SLC26A2 or SLC26A8
- (MAR06067): GSH [extracellular region] + HCO3- [extracellular region] + sulfotaurolithocholate [cytoplasm] <=> GSH [cytoplasm] + HCO3- [cytoplasm] + sulfotaurolithocholate [extracellular region]. Genes: SLCO1A2 and SLCO1B3
- (MAR09930): hippurate [extracellular region] <=> hippurate [cytoplasm]
- (MAR07635): 3 adrenaline [cytoplasm] + 2 ATP [cytoplasm] + 2 H2O [cytoplasm] => 2 ADP [cytoplasm] + 3 adrenaline [extracellular region] + 2 H+ [cytoplasm] + 2 Pi [cytoplasm]. Genes: SLC18A1 or SLC18A2
- (MAR11756): 4-coumarate [extracellular region] + hydroxide [cytoplasm] <=> 4-coumarate [cytoplasm] + hydroxide [extracellular region]. Genes: SLC22A11
- (MAR02405): AKG [cytoplasm] + citrate [mitochondrion] <=> AKG [mitochondrion] + citrate [cytoplasm]. Genes: SLC25A1
- (MAR05844): Na+ [extracellular region] + ornithine [cytoplasm] + serine [extracellular region] => Na+ [cytoplasm] + ornithine [extracellular region] + serine [cytoplasm]. Genes: SLC7A6
- (MAR05646): isoleucine [cytoplasm] + Na+ [extracellular region] + serine [extracellular region] => isoleucine [extracellular region] + Na+ [cytoplasm] + serine [cytoplasm]. Genes: SLC7A5 or SLC7A6
- (MAR13015): AM1c (cyclosporine) [endoplasmic reticulum] <=> AM1c (cyclosporine) [cytoplasm]
- (MAR04393): DHAP [peroxisome] <=> DHAP [cytoplasm]
- (MAR06251): LTD4 [extracellular region] <=> LTD4 [cytoplasm]
- (MAR07667): ATP [cytoplasm] + biotin [extracellular region] + H2O [cytoplasm] + 2 Na+ [extracellular region] => ADP [cytoplasm] + biotin [cytoplasm] + H+ [cytoplasm] + 2 Na+ [cytoplasm] + Pi [cytoplasm]. Genes: SLC5A6
- (MAR05465): cysteine [extracellular region] + glycine [cytoplasm] <=> cysteine [cytoplasm] + glycine [extracellular region]. Genes: (SLC3A2 and SLC7A8) or SLC7A5
- (MAR00097): butyrate [cytoplasm] + H+ [cytoplasm] <=> butyrate [mitochondrion] + H+ [mitochondrion]. Genes: SLC16A1
- (MAR02910): L-carnitine [endoplasmic reticulum] + tetracosanoylcarnitine [cytoplasm] <=> L-carnitine [cytoplasm] + tetracosanoylcarnitine [endoplasmic reticulum]. Genes: SLC22A5
- (MAR02861): (6Z,9Z,12Z,15Z)-octadecatetraenoylcarnitine [endoplasmic reticulum] + L-carnitine [cytoplasm] <=> (6Z,9Z,12Z,15Z)-octadecatetraenoylcarnitine [cytoplasm] + L-carnitine [endoplasmic reticulum]. Genes: SLC22A5
- (MAR05020): D-3-amino-isobutanoate [cytoplasm] => D-3-amino-isobutanoate [extracellular region]
- (MAR04205): H+ [mitochondrial membrane] + thiamin-PP [cytoplasm] => H+ [mitochondrion] + thiamin-PP [mitochondrion]
- (MAR09878): dopamine [extracellular region] + H+ [extracellular region] <=> dopamine [cytoplasm] + H+ [cytoplasm]. Genes: SLC29A4
- (MAR10926): H+ [extracellular region] + Threonyl-Tyrosyl-Methionine [extracellular region] <=> H+ [cytoplasm] + Threonyl-Tyrosyl-Methionine [cytoplasm]. Genes: SLC15A1 or SLC15A2
- (MAR11516): 3-Hydroxy-Glutarate [mitochondrion] => 3-Hydroxy-Glutarate [cytoplasm]
- (MAR06688): 3-Hydroxyoctadecadienoyl Coenzyme A [cytoplasm] <=> 3-Hydroxyoctadecadienoyl Coenzyme A [mitochondrion]. Genes: DBI
- (MAR09651): G00086 [extracellular region] <=> G00086 [cytoplasm]
- (MAR05520): methionine [extracellular region] + threonine [cytoplasm] <=> methionine [cytoplasm] + threonine [extracellular region]. Genes: SLC7A5
- (MAR05997): citrate [extracellular region] + 4 Na+ [extracellular region] => citrate [cytoplasm] + 4 Na+ [cytoplasm]. Genes: SLC13A5
- (MAR10941): H+ [extracellular region] + Tryptophanyl-Leucyl-Valine [extracellular region] <=> H+ [cytoplasm] + Tryptophanyl-Leucyl-Valine [cytoplasm]. Genes: SLC15A1 or SLC15A2
- (MAR12982): Tacrolimus [endoplasmic reticulum] <=> Tacrolimus [cytoplasm]
- (MAR00469): ATP [cytoplasm] + H2O [cytoplasm] + PE-LD pool [cytoplasm] => ADP [cytoplasm] + H+ [cytoplasm] + PE-LD pool [extracellular region] + Pi [cytoplasm]
- (MAR05775): cysteine [cytoplasm] + Na+ [extracellular region] + valine [extracellular region] => cysteine [extracellular region] + Na+ [cytoplasm] + valine [cytoplasm]. Genes: SLC7A6
- (MAR02925): (9Z,12Z,15Z,18Z)-tetracosatetraenoylcarnitine [endoplasmic reticulum] + L-carnitine [cytoplasm] <=> (9Z,12Z,15Z,18Z)-tetracosatetraenoylcarnitine [cytoplasm] + L-carnitine [endoplasmic reticulum]. Genes: SLC22A5
- (MAR07918): 10-formyl-THF-glu(6) [cytoplasm] => 10-formyl-THF-glu(6) [lysosome]
- (MAR10773): H+ [extracellular region] + Asparaginyl-Tyrosyl-Threonine [extracellular region] <=> H+ [cytoplasm] + Asparaginyl-Tyrosyl-Threonine [cytoplasm]. Genes: SLC15A1 or SLC15A2
- (MAR06121): HCO3- [extracellular region] + prostaglandin E2 [cytoplasm] + S-glutathionyl-2-4-dinitrobenzene [extracellular region] <=> HCO3- [cytoplasm] + prostaglandin E2 [extracellular region] + S-glutathionyl-2-4-dinitrobenzene [cytoplasm]. Genes: SLCO1A2 and SLCO1B3
- (MAR05825): isoleucine [extracellular region] + Na+ [extracellular region] + threonine [cytoplasm] => isoleucine [cytoplasm] + Na+ [cytoplasm] + threonine [extracellular region]. Genes: SLC7A6
- (MAR06111): glutathionyl-leukotriene C4 [extracellular region] + HCO3- [extracellular region] + thyroxine [cytoplasm] <=> glutathionyl-leukotriene C4 [cytoplasm] + HCO3- [cytoplasm] + thyroxine [extracellular region]. Genes: SLCO1A2 and SLCO1B3
- (MAR11236): Lysopc A C28:0 [extracellular region] <=> Lysopc A C28:0 [cytoplasm]
- (MAR06500): alpha-tocopheryl hydroquinone [cytoplasm] + ubiquinone [mitochondrion] <=> alpha-tocopheryl quinone [cytoplasm] + ubiquinol [mitochondrion]
- (MAR05221): [apotransferin] [extracellular region] <=> [apotransferin] [cytoplasm]
- (MAR08657): choline [cytoplasm] <=> choline [mitochondrion]
- (MAR09927): creatine-phosphate [extracellular region] <=> creatine-phosphate [cytoplasm]
- (MAR10396): 3-phosphoserine [extracellular region] <=> 3-phosphoserine [cytoplasm]
- (MAR04609/MAR11249): 3-Hydroxy Trans5,8Tetradecadienoyl Carnitine [extracellular region] <=> 3-Hydroxy Trans5,8Tetradecadienoyl Carnitine [cytoplasm]
- (MAR08941): Na+ [extracellular region] + stearate [extracellular region] => Na+ [cytoplasm] + stearate [cytoplasm]. Genes: SLC27A1 or SLC27A4 or SLC27A6 or SLC27A3
- (MAR11314): 2 ATP [cytoplasm] + 2 H2O [cytoplasm] + 3 normetanephrine [cytoplasm] => 2 ADP [cytoplasm] + 2 H+ [cytoplasm] + 3 normetanephrine [extracellular region] + 2 Pi [cytoplasm]
- (MAR09820): 2-phospho-D-glycerate [extracellular region] <=> 2-phospho-D-glycerate [cytoplasm]
- (MAR05994): citrate [extracellular region] + Na+ [extracellular region] => citrate [cytoplasm] + Na+ [cytoplasm]. Genes: SLC13A2 or SLC13A5
- (MAR07981): etiocholan-3alpha-ol-17-one 3-glucuronide [endoplasmic reticulum] <=> etiocholan-3alpha-ol-17-one 3-glucuronide [cytoplasm]
- (MAR05714): cysteine [extracellular region] + Na+ [extracellular region] + tyrosine [cytoplasm] => cysteine [cytoplasm] + Na+ [cytoplasm] + tyrosine [extracellular region]. Genes: SLC7A6
- (MAR05995): citrate [extracellular region] + 2 Na+ [extracellular region] => citrate [cytoplasm] + 2 Na+ [cytoplasm]. Genes: SLC13A2
- (MAR12438): ATP [cytoplasm] + H2O [cytoplasm] + 6'-beta-hydroxy simvastatin acid [cytoplasm] => ADP [cytoplasm] + H+ [cytoplasm] + Pi [cytoplasm] + 6'-beta-hydroxy simvastatin acid [extracellular region]
- (MAR09897): ATP [cytoplasm] + H2O [cytoplasm] + PG-CL pool [cytoplasm] => ADP [cytoplasm] + H+ [cytoplasm] + PG-CL pool [extracellular region] + Pi [cytoplasm]. Genes: ABCA3
- (MAR07201): Xyl-L-Ser-[protein] [endoplasmic reticulum] => Xyl-L-Ser-[protein] [Golgi apparatus]
- (MAR07807): ATP [cytoplasm] + CoA [cytoplasm] + eicosanoate [extracellular region] => AMP [cytoplasm] + eicosanoyl-CoA [cytoplasm] + PPi [cytoplasm]
- (MAR05996): citrate [extracellular region] + 3 Na+ [extracellular region] => citrate [cytoplasm] + 3 Na+ [cytoplasm]. Genes: SLC7A6 or SLC13A3
- (MAR10174): cortisone [extracellular region] <=> cortisone [cytoplasm]
- (MAR01626): Pi [peroxisome] <=> Pi [cytoplasm]
- (MAR05080): tryptophan [extracellular region] <=> tryptophan [cytoplasm]. Genes: (SLC3A2 and SLC7A8) or SLC7A1 or SLC7A2 or SLC7A3 or SLC7A5 or SLC43A1 or SLC43A2 or SLC36A1 or SLC7A7 or SLC16A10
- (MAR01309): prostaglandin I2 [endoplasmic reticulum] <=> prostaglandin I2 [cytoplasm]
- (MAR02333): linolenate [lysosome] => linolenate [endoplasmic reticulum]
- (MAR07684): folate [extracellular region] + hydroxide [cytoplasm] <=> folate [cytoplasm] + hydroxide [extracellular region]. Genes: SLC19A1
- (MAR07771): NAD+ [peroxisome] => NAD+ [cytoplasm]
- (MAR11572): 1-alkyl-2-lysoglycerol-3-phosphocholine [cytoplasm] + ATP [cytoplasm] + H2O [cytoplasm] => 1-alkyl-2-lysoglycerol-3-phosphocholine [extracellular region] + ADP [cytoplasm] + H+ [cytoplasm] + Pi [cytoplasm]. Genes: ABCA1 or ABCB4 or ATP10A or ATP8B1 or ATP8B2
- (MAR05584): arginine [extracellular region] + citrulline [cytoplasm] <=> arginine [cytoplasm] + citrulline [extracellular region]. Genes: SLC7A5 or SLC7A6
- (MAR05959): histidine [extracellular region] + methionine [cytoplasm] => histidine [cytoplasm] + methionine [extracellular region]. Genes: SLC7A9 and SLC3A1 and SLC7A6
- (MAR05034): thymidine [extracellular region] <=> thymidine [cytoplasm]. Genes: SLC29A1 or SLC29A2
- (MAR05647): glycine [cytoplasm] + methionine [extracellular region] + Na+ [extracellular region] => glycine [extracellular region] + methionine [cytoplasm] + Na+ [cytoplasm]. Genes: SLC7A5 or SLC7A6
- (MAR05861): citrulline [cytoplasm] + Na+ [extracellular region] + phenylalanine [extracellular region] => citrulline [extracellular region] + Na+ [cytoplasm] + phenylalanine [cytoplasm]. Genes: SLC7A6
- (MAR08101): 4-nitrophenyl-sulfate [extracellular region] <=> 4-nitrophenyl-sulfate [cytoplasm]
- (MAR10048): 1,2-diacylglycerol-LD-PI pool [cytoplasm] <=> 1,2-diacylglycerol-LD-PI pool [nucleus]
- (MAR10134): L-lactate [extracellular region] + prostaglandin J2 [cytoplasm] <=> L-lactate [cytoplasm] + prostaglandin J2 [extracellular region]
- (MAR04469): hydroxypyruvate [peroxisome] <=> hydroxypyruvate [cytoplasm]
- (MAR06469): 13-carboxy-gamma-tocopherol [cytoplasm] => 13-carboxy-gamma-tocopherol [mitochondrion]
- (MAR07795): ITP [cytoplasm] <=> ITP [nucleus]
- (MAR06408): dihydrolipoamide [cytoplasm] + H+ [mitochondrial membrane] => dihydrolipoamide [mitochondrion] + H+ [mitochondrion]
- (MAR11873): cholesterol-ester-palm [cytoplasm] => cholesterol-ester-palm [extracellular region]
- (MAR10760): H+ [extracellular region] + Arginyl-Prolyl-Methionine [extracellular region] <=> H+ [cytoplasm] + Arginyl-Prolyl-Methionine [cytoplasm]. Genes: SLC15A1 or SLC15A2
- (MAR10065): 0.0345 11-cis-retinol [cytoplasm] + 0.0172 18-hydroxy-all-trans-retinoate [endoplasmic reticulum] + 0.0172 18-hydroxy-all-trans-retinoate [cytoplasm] + 0.0172 24-oxo-1alpha,23,25-trihydroxyvitamin D3 [cytoplasm] + 0.0172 24-oxo-1alpha,23,25-trihydroxyvitamin D3 [mitochondrion] + 0.0172 25-hydroxyvitamin D3-26,23-lactone [cytoplasm] + 0.0172 25-hydroxyvitamin D3-26,23-lactone [mitochondrion] + 0.0345 3-carboxy-alpha-chromanol [cytoplasm] + 0.0172 4-hydroxyvitamin A1 [endoplasmic reticulum] + 0.0172 4-hydroxyvitamin A1 [cytoplasm] + 0.0172 4-OH-13-cis-retinal [endoplasmic reticulum] + 0.0172 4-OH-13-cis-retinal [cytoplasm] + 0.0172 4-OH-retinal [endoplasmic reticulum] + 0.0172 4-OH-retinal [cytoplasm] + 0.0345 4-oxo-13-cis-retinoate [endoplasmic reticulum] + 0.0172 4-oxo-9-cis-retinal [endoplasmic reticulum] + 0.0172 4-oxo-9-cis-retinal [cytoplasm] + 0.0172 4-oxo-9-cis-retinoyl-beta-glucuronide [endoplasmic reticulum] + 0.0172 4-oxo-9-cis-retinoyl-beta-glucuronide [cytoplasm] + 0.0172 4-oxo-all-trans-retinoate [endoplasmic reticulum] + 0.0172 4-oxo-all-trans-retinoate [cytoplasm] + 0.0345 4-oxoretinol [cytoplasm] + 0.0345 5,8-epoxy-13-cis-retinoate [cytoplasm] + 0.0345 9-cis-retinol [cytoplasm] + 0.0345 biotin [cytoplasm] + 0.0345 cobamide-coenzyme [mitochondrion] + 0.0345 FADH2 [cytoplasm] + 0.0345 gamma-CEHC-glucuronide [cytoplasm] + 0.0345 heme [mitochondrion] + 0.0345 L-carnitine [cytoplasm] + 0.0345 lipoic acid [cytoplasm] + 0.0345 N-retinylidene-N-retinylethanolamine [cytoplasm] + 0.0345 pyridoxal-phosphate [cytoplasm] + 0.0345 riboflavin [cytoplasm] + 0.0345 tetrahydrobiopterin [cytoplasm] + 0.0345 THF [cytoplasm] + 0.0345 thiamin-PP [cytoplasm] + 0.0345 ubiquinol [mitochondrion] => biomass [cytoplasm] + cofactor_pool_biomass [cytoplasm]
- (MAR12170): Cholic acid-24glucuronide, CA-24G [endoplasmic reticulum] <=> Cholic acid-24glucuronide, CA-24G [cytoplasm]
- (MAR09891): chloride [extracellular region] + isoleucine [extracellular region] + Na+ [extracellular region] => chloride [cytoplasm] + isoleucine [cytoplasm] + Na+ [cytoplasm]. Genes: CLTRN and SLC6A18
- (MAR10790): H+ [extracellular region] + Cystyl-Glutamyl-Histidine [extracellular region] <=> H+ [cytoplasm] + Cystyl-Glutamyl-Histidine [cytoplasm]. Genes: SLC15A1 or SLC15A2
- (MAR12922): 6-hydroxy-fluvastatin-glucuronide [endoplasmic reticulum] <=> 6-hydroxy-fluvastatin-glucuronide [cytoplasm]
- (MAR11560): Methyl-Succinate [cytoplasm] => Methyl-Succinate [extracellular region]
- (MAR10929): H+ [extracellular region] + Tryptophanyl-Aspartyl-Aspartate [extracellular region] <=> H+ [cytoplasm] + Tryptophanyl-Aspartyl-Aspartate [cytoplasm]. Genes: SLC15A1 or SLC15A2
- (MAR11666): 1-Nonadecanoylglycerophosphocholine, Sn1-Lpc (19:0) [extracellular region] => 1-Nonadecanoylglycerophosphocholine, Sn1-Lpc (19:0) [cytoplasm]
- (MAR05836): alanine [extracellular region] + citrulline [cytoplasm] + Na+ [extracellular region] => alanine [cytoplasm] + citrulline [extracellular region] + Na+ [cytoplasm]. Genes: SLC7A6
- (MAR01779): 3alpha,7alpha,12alpha-trihydroxy-5beta-cholestanate [peroxisome] <=> 3alpha,7alpha,12alpha-trihydroxy-5beta-cholestanate [mitochondrion]
- (MAR12879): 13,15-O-didesmethyl tacrolimus [endoplasmic reticulum] <=> 13,15-O-didesmethyl tacrolimus [cytoplasm]
- (MAR11226): 2-Palmitoylglycerophosphocholine [extracellular region] <=> 2-Palmitoylglycerophosphocholine [cytoplasm]
- (MAR12772): chloride [extracellular region] + Losartan [cytoplasm] <=> chloride [cytoplasm] + Losartan [extracellular region]
- (MAR05985): citrulline [extracellular region] + homoserine [cytoplasm] => citrulline [cytoplasm] + homoserine [extracellular region]. Genes: SLC7A9 and SLC3A1 and SLC7A6
- (MAR06183): HCO3- [extracellular region] + prostaglandin D1 [cytoplasm] + S-glutathionyl-ethacrynic acid [extracellular region] <=> HCO3- [cytoplasm] + prostaglandin D1 [extracellular region] + S-glutathionyl-ethacrynic acid [cytoplasm]. Genes: SLCO1B1
- (MAR12972): hydroxy metabolite of nifedipine [endoplasmic reticulum] <=> hydroxy metabolite of nifedipine [cytoplasm]
- (MAR09770): dihomo-gamma-linolenate [lysosome] => dihomo-gamma-linolenate [cytoplasm]
- (MAR08016): lysine [cytoplasm] => lysine [peroxisome]
- (MAR05534): cysteine [extracellular region] + phenylalanine [cytoplasm] <=> cysteine [cytoplasm] + phenylalanine [extracellular region]. Genes: SLC7A5 or ABCA1
- (MAR05248): TAG-LD pool [lysosome] => TAG-LD pool [endoplasmic reticulum]
- (MAR05510): homoserine [extracellular region] + serine [cytoplasm] <=> homoserine [cytoplasm] + serine [extracellular region]. Genes: SLC7A5
- (MAR06706/MAR11245): 3-Hydroxy-Octadecenoyl Carnitine [extracellular region] <=> 3-Hydroxy-Octadecenoyl Carnitine [cytoplasm]
- (MAR09778): lignocerate [lysosome] => lignocerate [cytoplasm]
- (MAR10837): H+ [extracellular region] + Histidyl-Tryptophanyl-Histidine [extracellular region] <=> H+ [cytoplasm] + Histidyl-Tryptophanyl-Histidine [cytoplasm]. Genes: SLC15A1 or SLC15A2
- (MAR05569): asparagine [extracellular region] + threonine [cytoplasm] <=> asparagine [cytoplasm] + threonine [extracellular region]. Genes: SLC7A5
- (MAR11613): ATP [cytoplasm] + H2O [cytoplasm] + 1-Didecanoylglycerophosphoethanolamine (C12:0 Pe) [cytoplasm] => ADP [cytoplasm] + H+ [cytoplasm] + Pi [cytoplasm] + 1-Didecanoylglycerophosphoethanolamine (C12:0 Pe) [extracellular region]. Genes: ATP11A or ATP11C
- (MAR11365): taurolithocholate [peroxisome] <=> taurolithocholate [cytoplasm]
- (MAR10039): fatty acid pool [peroxisome] <=> fatty acid pool [cytoplasm]
- (MAR11333): Menaquinone-9 [extracellular region] <=> Menaquinone-9 [cytoplasm]
- (MAR12326): ATP [cytoplasm] + 15,31-O-Didesmethyl-tacrolimus [cytoplasm] + H2O [cytoplasm] => ADP [cytoplasm] + 15,31-O-Didesmethyl-tacrolimus [extracellular region] + H+ [cytoplasm] + Pi [cytoplasm]
- (MAR02271): citrulline [cytoplasm] + ornithine [mitochondrion] => citrulline [mitochondrion] + ornithine [cytoplasm]. Genes: SLC25A2
- (MAR09905): H+ [extracellular region] + serotonin [extracellular region] <=> H+ [cytoplasm] + serotonin [cytoplasm]. Genes: SLC29A4
- (MAR07156): ATP [cytoplasm] + CoA [cytoplasm] + oleate [extracellular region] => AMP [cytoplasm] + oleoyl-CoA [cytoplasm] + PPi [cytoplasm]. Genes: SLC27A4
- (MAR00102): L-palmitoylcarnitine [cytoplasm] <=> L-palmitoylcarnitine [mitochondrion]. Genes: SLC25A20
- (MAR08753): methanol [lysosome] <=> methanol [cytoplasm]
- (MAR08797): phenylacetylglutamine [extracellular region] <=> phenylacetylglutamine [cytoplasm]
- (MAR11661): 1-Linoleoylglycerophosphocholine (Delta 9,12) [extracellular region] => 1-Linoleoylglycerophosphocholine (Delta 9,12) [cytoplasm]
- (MAR12905): 4-hydroxy-atorvastatin-lactone / para-hydroxy-atorvastatin lactone [endoplasmic reticulum] <=> 4-hydroxy-atorvastatin-lactone / para-hydroxy-atorvastatin lactone [cytoplasm]
- (MAR07199): [protein]-L-serine [lysosome] <=> [protein]-L-serine [cytoplasm]
- (MAR07994): vitamin D2 [extracellular region] <=> vitamin D2 [cytoplasm]
- (MAR09990): D-Arabitol [extracellular region] <=> D-Arabitol [cytoplasm]
- (MAR10752): H+ [extracellular region] + Arginyl-Cystinyl-Serine [extracellular region] <=> H+ [cytoplasm] + Arginyl-Cystinyl-Serine [cytoplasm]. Genes: SLC15A1 or SLC15A2
- (MAR06134): dehydroepiandrosterone sulfate [extracellular region] + HCO3- [cytoplasm] + S-glutathionyl-2-4-dinitrobenzene [cytoplasm] <=> dehydroepiandrosterone sulfate [cytoplasm] + HCO3- [extracellular region] + S-glutathionyl-2-4-dinitrobenzene [extracellular region]. Genes: SLCO1B1
- (MAR00063): (7Z,10Z,13Z,16Z)-docosatetraenoyl-CoA [peroxisome] <=> (7Z,10Z,13Z,16Z)-docosatetraenoyl-CoA [cytoplasm]
- (MAR01868): ATP [cytoplasm] + glycocholate [cytoplasm] + H2O [cytoplasm] => ADP [cytoplasm] + glycocholate [extracellular region] + H+ [cytoplasm] + Pi [cytoplasm]. Genes: ABCB11 or ABCC3 or ABCC4 or SLC51A or SLC51B or ABCC11
- (MAR07859): dUMP [cytoplasm] <=> dUMP [nucleus]
- (MAR13012): simvastatin lactone form [endoplasmic reticulum] <=> simvastatin lactone form [cytoplasm]
- (MAR09965): 21-hydroxypregnenolone [cytoplasm] + ATP [cytoplasm] + H2O [cytoplasm] => 21-hydroxypregnenolone [extracellular region] + ADP [cytoplasm] + H+ [cytoplasm] + Pi [cytoplasm]
- (MAR11900): 2,5-dihydroxybenzoate [extracellular region] <=> 2,5-dihydroxybenzoate [cytoplasm]
- (MAR05740): Na+ [extracellular region] + proline [extracellular region] + serine [cytoplasm] => Na+ [cytoplasm] + proline [cytoplasm] + serine [extracellular region]. Genes: SLC7A6
- (MAR06204): HCO3- [extracellular region] + prostaglandin F2beta [cytoplasm] + S-glutathionyl-ethacrynic acid [extracellular region] <=> HCO3- [cytoplasm] + prostaglandin F2beta [extracellular region] + S-glutathionyl-ethacrynic acid [cytoplasm]. Genes: SLCO1B1
- (MAR00167): hexanoic acid [extracellular region] <=> hexanoic acid [cytoplasm]. Genes: CD36 or FABP4 or FABP5 or FABP6 or FABP7 or FABP9 or FABP3 or FABP2 or FABP1 or FABP12 or SLC27A1 or SLC27A4 or SLC27A6 or SLC27A3
- (MAR06083): glutathionyl-leukotriene C4 [extracellular region] + glycoursodeoxycholate [cytoplasm] + HCO3- [extracellular region] <=> glutathionyl-leukotriene C4 [cytoplasm] + glycoursodeoxycholate [extracellular region] + HCO3- [cytoplasm]. Genes: SLCO1A2 and SLCO1B3
- (MAR12324): 13,15-O-didesmethyl tacrolimus [extracellular region] <=> 13,15-O-didesmethyl tacrolimus [cytoplasm]
- (MAR01094): leukotriene A4 [cytoplasm] <=> leukotriene A4 [nucleus]
- (MAR10784): H+ [extracellular region] + Aspartyl-Prolyl-Lysine [extracellular region] <=> H+ [cytoplasm] + Aspartyl-Prolyl-Lysine [cytoplasm]. Genes: SLC15A1 or SLC15A2
- (MAR04912): 2 Na+ [extracellular region] + Pi [extracellular region] => 2 Na+ [cytoplasm] + Pi [cytoplasm]. Genes: SLC34A3 or SLC20A1 or SLC20A2
- (MAR02600): L-carnitine [mitochondrion] + malonyl-carnitin [cytoplasm] => L-carnitine [cytoplasm] + malonyl-carnitin [mitochondrion]. Genes: SLC25A29 or SLC22A1 or SLC25A20 or SLC22A4 or SLC22A9
- (MAR10916): H+ [extracellular region] + Threonyl-Arginyl-Tyrosine [extracellular region] <=> H+ [cytoplasm] + Threonyl-Arginyl-Tyrosine [cytoplasm]. Genes: SLC15A1 or SLC15A2
- (MAR11541): 3-Hydoxy-Suberic Acid [peroxisome] => 3-Hydoxy-Suberic Acid [cytoplasm]
- (MAR05452): Na+ [peroxisome] + taurine [peroxisome] <=> Na+ [cytoplasm] + taurine [cytoplasm]. Genes: SLC6A6
- (MAR11668): 1-Dihomo-Linolenoylglycerophosphocholine (20:3, Delta 8, 11, 14), Lysopc A C20:3 [extracellular region] => 1-Dihomo-Linolenoylglycerophosphocholine (20:3, Delta 8, 11, 14), Lysopc A C20:3 [cytoplasm]
- (MAR08351): L-gulonate [endoplasmic reticulum] => L-gulonate [cytoplasm]
- (MAR00384): 13,16,19-docosatrienoic acid [extracellular region] => 13,16,19-docosatrienoic acid [cytoplasm]. Genes: CD36 or FABP4 or FABP5 or FABP6 or FABP7 or FABP9 or FABP3 or FABP2 or FABP1 or FABP12 or SLC27A1 or SLC27A4 or SLC27A6 or SLC27A3
- (MAR05246): chylomicron remnant [extracellular region] => chylomicron remnant [lysosome]. Genes: LDLR
- (MAR09615): Na+ [extracellular region] + noradrenaline [extracellular region] => Na+ [cytoplasm] + noradrenaline [cytoplasm]. Genes: SLC6A2 or SLC6A3
- (MAR00050): 5-formyl-THF [extracellular region] + H2O [cytoplasm] <=> 5-formyl-THF [cytoplasm] + H2O [extracellular region]. Genes: SLC19A1

Group: transport reactions (part 10 of 19)
